Putrescine biosynthesis via L-ornithine pathway in Arachis hypogaea

Class: Amine and polyamine biosynthesis. Proteins placed by automatic annotation (unreviewed entries).

Sub-pathway: putrescine from L-ornithine
Step 1 of 1: ornithine decarboxylase (EC 4.1.1.17). Genes: Ahy_B03g064961 (A0A445A0K6), Ahy_A08g037711 (A0A445BRI9), Ahy_A07g034768 (A0A445CCR4), Ahy_A03g013454 (A0A445DVH1)
  L-ornithine + H(+) = putrescine + CO2 [RHEA:22964]
